Organism: Maribacter algarum (ex Zhang et al. 2020). Proteins placed by automatic annotation (unreviewed entries).

Sub-pathway: S-adenosyl-L-methionine from L-methionine
Step 1 of 1: methionine adenosyltransferase (EC 2.5.1.6). Genes: metK (FEE95_16755, A0A5S3QG55)
  L-methionine + ATP + H2O = S-adenosyl-L-methionine + phosphate + diphosphate [RHEA:21080]

Pathway: S-adenosyl-L-methionine biosynthesis (amino-acid biosynthesis) in Maribacter algarum (ex Zhang et al. 2020).
